Pantothenate and CoA biosynthesis - Streptococcus pseudopneumoniae
KEGG pathway std00770
Organism: Streptococcus pseudopneumoniae (Prokaryotes > Bacteria > Bacilli > Streptococcus)
The steps and any description are KEGG's general ones. This genome's genes are matched to them by orthology.
Class: Metabolism > Metabolism of cofactors and vitamins

[Coenzyme A biosynthesis, pantothenate => CoA (module M00120, complete in this genome)]
Step 1: Pantothenate => D-4'-Phosphopantothenate. ATP + Pantothenate <=> ADP + D-4'-Phosphopantothenate (R03018, EC 2.7.1.33). Catalysed by type I pantothenate kinase: SPPN_04240.
Step 2: D-4'-Phosphopantothenate => (R)-4'-Phosphopantothenoyl-L-cysteine. CTP + D-4'-Phosphopantothenate + L-Cysteine <=> CMP + Diphosphate + (R)-4'-Phosphopantothenoyl-L-cysteine (R04231, EC 6.3.2.5). Catalysed by phosphopantothenate---cysteine ligase (CTP): SPPN_05960.
Step 3: (R)-4'-Phosphopantothenoyl-L-cysteine => Pantetheine 4'-phosphate. (R)-4'-Phosphopantothenoyl-L-cysteine <=> Pantetheine 4'-phosphate + CO2 (R03269, EC 4.1.1.36). Catalysed by phosphopantothenoylcysteine decarboxylase: SPPN_05965.
Step 4: Pantetheine 4'-phosphate <=> Dephospho-CoA. ATP + Pantetheine 4'-phosphate <=> Diphosphate + Dephospho-CoA (R03035, EC 2.7.7.3). Catalysed by pantetheine-phosphate adenylyltransferase: coaD (SPPN_10105).
Step 5: Dephospho-CoA => CoA. ATP + Dephospho-CoA <=> ADP + CoA (R00130, EC 2.7.1.24). Catalysed by dephospho-CoA kinase: coaE (SPPN_07170).

[Further reactions]
  L-Valine <=> 3-Methyl-2-oxobutanoic acid. L-Valine + 2-Oxoglutarate <=> 3-Methyl-2-oxobutanoic acid + L-Glutamate (R01214, EC 2.6.1.42). Catalysed by branched-chain amino acid aminotransferase: SPPN_04345.
  CoA + Apo-[acyl-carrier protein] => Acyl-carrier protein + Adenosine 3',5'-bisphosphate. CoA + Apo-[acyl-carrier protein] <=> Adenosine 3',5'-bisphosphate + Acyl-carrier protein (R01625, EC 2.7.8.7). Catalysed by holo-[acyl-carrier protein] synthase: acpS (SPPN_08315).
  Pyruvate => (S)-2-Acetolactate. (S)-2-Acetolactate + CO2 <=> 2 Pyruvate (R00226, EC 2.2.1.6). Catalysed by acetolactate synthase I/II/III large subunit: SPPN_02770; acetolactate synthase I/III small subunit: ilvH (SPPN_02775).
  (S)-2-Acetolactate => (R)-2,3-Dihydroxy-3-methylbutanoate. (R)-2,3-Dihydroxy-3-methylbutanoate + NADP+ <=> (S)-2-Acetolactate + NADPH + H+ (R04439, EC 1.1.1.86). Catalysed by ketol-acid reductoisomerase: SPPN_02780.
  (R)-2,3-Dihydroxy-3-methylbutanoate => 3-Methyl-2-oxobutanoic acid. (R)-2,3-Dihydroxy-3-methylbutanoate <=> 3-Methyl-2-oxobutanoic acid + H2O (R04441, EC 4.2.1.9). Catalysed by dihydroxy-acid dehydratase: SPPN_10820.
  Pantetheine => Pantetheine 4'-phosphate. ATP + Pantetheine <=> ADP + Pantetheine 4'-phosphate (R02971, EC 2.7.1.33). Catalysed by type I pantothenate kinase: SPPN_04240.
  N-((R)-Pantothenoyl)-L-cysteine => (R)-4'-Phosphopantothenoyl-L-cysteine. ATP + N-((R)-Pantothenoyl)-L-cysteine <=> ADP + (R)-4'-Phosphopantothenoyl-L-cysteine (R04391, EC 2.7.1.33). Catalysed by type I pantothenate kinase: SPPN_04240.

[Modules complete in this genome]
  Valine/isoleucine biosynthesis, pyruvate => valine / 2-oxobutanoate => isoleucine (M00019)
  Coenzyme A biosynthesis, pantothenate => CoA (M00120)
